A KEGG organism pathway
Organism: Acidisarcina polymorpha (Prokaryotes > Bacteria > Acidobacteriota > Acidisarcina)
Projected from a reference pathway through KEGG orthologs, so not all of it need apply to this organism.

Reaction sequence 1:
Step 1: Pimeloyl-[acyl-carrier protein] => 8-Amino-7-oxononanoate. Pimeloyl-[acyl-carrier protein] + L-Alanine <=> 8-Amino-7-oxononanoate + Acyl-carrier protein + CO2 (R10124, EC 2.3.1.47). Catalysed by 8-amino-7-oxononanoate synthase: ACPOL_5653.
Step 2: New starting compound: Pimeloyl-CoA => 8-Amino-7-oxononanoate. Pimeloyl-CoA + L-Alanine <=> 8-Amino-7-oxononanoate + CoA + CO2 (R03210, EC 2.3.1.47). Catalysed by 8-amino-7-oxononanoate synthase: ACPOL_5653.
Step 3: 8-Amino-7-oxononanoate => 7,8-Diaminononanoate. S-Adenosyl-L-methionine + 8-Amino-7-oxononanoate <=> S-Adenosyl-4-methylthio-2-oxobutanoate + 7,8-Diaminononanoate (R03231, EC 2.6.1.62). Catalysed by adenosylmethionine---8-amino-7-oxononanoate aminotransferase: ACPOL_5655.
Step 4: 7,8-Diaminononanoate => Dethiobiotin. ATP + 7,8-Diaminononanoate + CO2 <=> ADP + Orthophosphate + Dethiobiotin (R03182, EC 6.3.3.3). Catalysed by dethiobiotin synthetase: ACPOL_5654.
Step 5: Dethiobiotin => Biotin. Dethiobiotin + Sulfur donor + 2 S-Adenosyl-L-methionine + 2 e- + 2 H+ <=> Biotin + 2 L-Methionine + 2 5'-Deoxyadenosine (R01078, EC 2.8.1.6). Catalysed by biotin synthase: ACPOL_5652.

Reaction sequence 2 (genes listed for only part of it):
Step 1: Malonyl-[acyl-carrier protein] => Malonyl-[acp] methyl ester. Reaction R09543. No gene is listed for this step.
Step 2: Malonyl-[acp] methyl ester => 3-Ketoglutaryl-[acp] methyl ester. Malonyl-[acp] methyl ester + Malonyl-[acyl-carrier protein] <=> 3-Ketoglutaryl-[acp] methyl ester + CO2 + Acyl-carrier protein (R10115, EC 2.3.1.179, 2.3.1.41). Catalysed by 3-oxoacyl-[acyl-carrier-protein] synthase I: ACPOL_1402; 3-oxoacyl-[acyl-carrier-protein] synthase II: ACPOL_0182.
Step 3: 3-Ketoglutaryl-[acp] methyl ester => 3-Hydroxyglutaryl-[acp] methyl ester. 3-Ketoglutaryl-[acp] methyl ester + NADPH + H+ <=> 3-Hydroxyglutaryl-[acp] methyl ester + NADP+ (R10116, EC 1.1.1.100). Catalysed by 3-oxoacyl-[acyl-carrier protein] reductase: ACPOL_1082, ACPOL_3820, ACPOL_0609, ACPOL_6555, ACPOL_0526, ACPOL_2365, ACPOL_2374, ACPOL_0266, ACPOL_1566, ACPOL_1800, ACPOL_3991, ACPOL_3998, ACPOL_3992, ACPOL_2742, ACPOL_4502, ACPOL_0655, ACPOL_2968, ACPOL_3042.
Step 4: 3-Hydroxyglutaryl-[acp] methyl ester => Enoylglutaryl-[acp] methyl ester. 3-Hydroxyglutaryl-[acp] methyl ester <=> Enoylglutaryl-[acp] methyl ester + H2O (R10117, EC 4.2.1.59). Catalysed by 3-hydroxyacyl-[acyl-carrier-protein] dehydratase: ACPOL_3822.
Step 5: Enoylglutaryl-[acp] methyl ester => Glutaryl-[acp] methyl ester. Enoylglutaryl-[acp] methyl ester + NADPH + H+ <=> Glutaryl-[acp] methyl ester + NADP+ (R10118, EC 1.3.1.10). Catalysed by enoyl-[acyl-carrier protein] reductase I: ACPOL_0116.
Step 6: Glutaryl-[acp] methyl ester => 3-Ketopimeloyl-[acp] methyl ester. Glutaryl-[acp] methyl ester + Malonyl-[acyl-carrier protein] <=> 3-Ketopimeloyl-[acp] methyl ester + CO2 + Acyl-carrier protein (R10119, EC 2.3.1.179, 2.3.1.41). Catalysed by 3-oxoacyl-[acyl-carrier-protein] synthase I: ACPOL_1402; 3-oxoacyl-[acyl-carrier-protein] synthase II: ACPOL_0182.
Step 7: 3-Ketopimeloyl-[acp] methyl ester => 3-Hydroxypimeloyl-[acp] methyl ester. 3-Ketopimeloyl-[acp] methyl ester + NADPH + H+ <=> 3-Hydroxypimeloyl-[acp] methyl ester + NADP+ (R10120, EC 1.1.1.100). Catalysed by 3-oxoacyl-[acyl-carrier protein] reductase: ACPOL_1082, ACPOL_3820, ACPOL_0609, ACPOL_6555, ACPOL_0526, ACPOL_2365, ACPOL_2374, ACPOL_0266, ACPOL_1566, ACPOL_1800, ACPOL_3991, ACPOL_3998, ACPOL_3992, ACPOL_2742, ACPOL_4502, ACPOL_0655, ACPOL_2968, ACPOL_3042.
Step 8: 3-Hydroxypimeloyl-[acp] methyl ester => Enoylpimeloyl-[acp] methyl ester. 3-Hydroxypimeloyl-[acp] methyl ester <=> Enoylpimeloyl-[acp] methyl ester + H2O (R10121, EC 4.2.1.59). Catalysed by 3-hydroxyacyl-[acyl-carrier-protein] dehydratase: ACPOL_3822.
Step 9: Enoylpimeloyl-[acp] methyl ester => Pimeloyl-[acyl-carrier protein] methyl ester. Enoylpimeloyl-[acp] methyl ester + NADPH + H+ <=> Pimeloyl-[acyl-carrier protein] methyl ester + NADP+ (R10122, EC 1.3.1.10). Catalysed by enoyl-[acyl-carrier protein] reductase I: ACPOL_0116.
Step 10: Pimeloyl-[acyl-carrier protein] methyl ester => Pimeloyl-[acyl-carrier protein]. Reaction R09725. No gene is listed for this step.

Further reactions:
8-Amino-7-(carboxyamino)nonanoate => Dethiobiotin. 8-Amino-7-(carboxyamino)nonanoate + ATP <=> Dethiobiotin + ADP + Orthophosphate (R12934, EC 6.3.3.3). Catalysed by dethiobiotin synthetase: ACPOL_5654.
Biotin => Biotinyl-5'-AMP. ATP + Biotin <=> Diphosphate + Biotinyl-5'-AMP (R01074, EC 6.3.4.15). Catalysed by BirA family transcriptional regulator, biotin operon repressor / biotin---[acetyl-CoA-carboxylase] ligase: ACPOL_6092.
Biotinyl-5'-AMP => Holo-[carboxylase]. Biotinyl-5'-AMP + Apo-[carboxylase] <=> AMP + Holo-[carboxylase] (R05145, EC 6.3.4.15). Catalysed by BirA family transcriptional regulator, biotin operon repressor / biotin---[acetyl-CoA-carboxylase] ligase: ACPOL_6092.

The pathway described above: Biotin metabolism - Acidisarcina polymorpha
KEGG pathway abas00780
Class: Metabolism > Metabolism of cofactors and vitamins

Modules complete in this genome:
Biotin biosynthesis, pimeloyl-ACP/CoA => biotin (M00123)
